Organism: Acinetobacter courvalinii. Proteins placed by automatic annotation (unreviewed entries).

Sub-pathway: glycolate from 2-phosphoglycolate
Step 1 of 1: phosphoglycolate phosphatase (EC 3.1.3.18). Genes: F888_00223 (N9Q4L8)
  2-phosphoglycolate + H2O = glycolate + phosphate [RHEA:14369]

Pathway: glycolate biosynthesis (organic acid metabolism) in Acinetobacter courvalinii.
